Organism: Triticum dicoccoides
Source: MapMan bin assignment (PLAZA 5.0)

Genes assigned to this bin (106):
- LOC119266778 (ethylene-responsive transcription factor ERF118-like)
- LOC119268540 (pathogenesis-related genes transcriptional activator PTI6-like)
- LOC119269270 (ethylene-responsive transcription factor 4-like)
- LOC119274506 (ethylene-responsive transcription factor ERF118-like)
- LOC119275748 (ethylene-responsive transcription factor 6-like)
- LOC119276437 (ethylene-responsive transcription factor CRF2-like)
- LOC119277269 (ethylene-responsive transcription factor 4-like)
- LOC119284519 (ethylene-responsive transcription factor TINY-like)
- LOC119289530 (ethylene-responsive transcription factor ERF096-like)
- LOC119291671 (ethylene-responsive transcription factor ERF112-like)
- LOC119294045 (ethylene-responsive transcription factor ERF096-like)
- LOC119297753 (ethylene-responsive transcription factor 1-like)
- LOC119301273 (ethylene-responsive transcription factor ERF014-like)
- LOC119302548 (ethylene-responsive transcription factor ERF071-like)
- LOC119308809 (pathogenesis-related genes transcriptional activator PTI6-like)
- LOC119309504 (ethylene-responsive transcription factor 1-like)
- LOC119311220 (ethylene-responsive transcription factor ERF071-like)
- LOC119314992 (ethylene-responsive transcription factor ERF109-like)
- LOC119318182 (ethylene-responsive transcription factor 1-like)
- LOC119318845 (ethylene-responsive transcription factor 1-like)
- LOC119318968 (ethylene-responsive transcription factor 1-like)
- LOC119322054 (ethylene-responsive transcription factor ERF096-like)
- LOC119323036 (ethylene-responsive transcription factor 1-like)
- LOC119324473 (ethylene-responsive transcription factor 1-like)
- LOC119332327 (ethylene-responsive transcription factor 1-like)
- LOC119332344 (ethylene-responsive transcription factor 1-like)
- LOC119332491 (ethylene-responsive transcription factor CRF1-like)
- LOC119334226 (ethylene-responsive transcription factor ERF003-like)
- LOC119341155 (ethylene-responsive transcription factor CRF1-like)
- LOC119348832 (ethylene-responsive transcription factor 8-like)
- LOC119351844 (ethylene-responsive transcription factor ERF105-like)
- LOC119352149 (ethylene-responsive transcription factor ERF003-like)
- LOC119358997 (ethylene-responsive transcription factor FZP-like)
- LOC119359495 (ethylene-responsive transcription factor LEP-like)
- LOC119364141 (ethylene-responsive transcription factor ERF113-like)
- LOC119367596 (ethylene-responsive transcription factor ERN1-like)
- LOC119368169 (ethylene-responsive transcription factor 6-like)
- LOC119368542 (ethylene-responsive transcription factor ERF003-like)
- TRIDC1AG021290
- TRIDC1AG040510
- TRIDC1AG046880
- TRIDC1AG046930
- TRIDC1AG048840
- TRIDC1AG054430
- TRIDC1BG026240
- TRIDC1BG038320
- TRIDC1BG046040
- TRIDC1BG053060
- TRIDC1BG055500
- TRIDC1BG062280
- TRIDC1BG062300
- TRIDC1BG062310
- TRIDC2AG023680
- TRIDC2AG041770
- TRIDC2AG043830
- TRIDC2AG056850
- TRIDC2AG060230
- TRIDC2AG060240
- TRIDC2AG061600
- TRIDC2AG070660
- TRIDC2AG075700
- TRIDC2BG016110
- TRIDC2BG016990
- TRIDC2BG044860
- TRIDC2BG046480
- TRIDC2BG059760
- TRIDC2BG063680
- TRIDC2BG063690
- TRIDC2BG065430
- TRIDC2BG076400
- TRIDC2BG082780
- TRIDC3AG019890
- TRIDC3AG043030
- TRIDC3AG047220
- TRIDC3AG054510
- TRIDC3BG025100
- TRIDC3BG048990
- TRIDC3BG053470
- TRIDC3BG061100
- TRIDC4AG000090
- TRIDC4AG047460
- TRIDC4AG049410
- TRIDC4BG001690
- TRIDC5AG010070
- TRIDC5AG017920
- TRIDC5AG034820
- TRIDC5AG037670
- TRIDC5BG011730
- TRIDC5BG039790
- TRIDC5BG081800
- TRIDC6AG026220
- TRIDC6AG037570
- TRIDC6AG051460
- TRIDC6AG051470
- TRIDC6AG053950
- TRIDC6AG057480
- TRIDC6AG057870
- TRIDC6BG032370
- TRIDC6BG044450
- TRIDC6BG056050
- TRIDC6BG056120
- TRIDC6BG060240
- TRIDC6BG062820
- TRIDC7AG052640
- TRIDC7BG009190
- TRIDC7BG045120

MapMan bin: RNA biosynthesis > transcriptional regulation > AP2/ERF  transcription factor superfamily > transcription factor (ERF)
Identifier: 15.5.7.1
Parent bin: RNA biosynthesis > transcriptional regulation > AP2/ERF  transcription factor superfamily
